Organism: Genlisea aurea
Source: PlantRegMap
Method: promoter scan with the factor's binding motif, no further support

Genes with the motif in their promoter (195):
M569_00118, M569_00120, M569_00133, M569_00190, M569_00225, M569_00269, M569_00588, M569_00637, M569_00758, M569_00832, M569_00850, M569_00867, M569_00915, M569_01201, M569_01346, M569_01403, M569_01556, M569_01567, M569_01570, M569_01669, M569_01671, M569_01786, M569_01835, M569_01891, M569_01930,
M569_02022, M569_02180, M569_02344, M569_02730, M569_02733, M569_02740, M569_02755, M569_02909, M569_02953, M569_03285, M569_03286, M569_03315, M569_03331, M569_03691, M569_03910, M569_04099, M569_04149, M569_04229, M569_04230, M569_04238, M569_04379, M569_04380, M569_04639, M569_04818, M569_04944,
M569_05248, M569_05321, M569_05592, M569_05615, M569_05651, M569_05678, M569_05882, M569_06152, M569_06331, M569_06552, M569_06613, M569_06646, M569_06675, M569_06706, M569_06707, M569_06735, M569_06779, M569_06886, M569_06888, M569_07024, M569_07080, M569_07090, M569_07122, M569_07268, M569_07287,
M569_07294, M569_07443, M569_07511, M569_07609, M569_07725, M569_07761, M569_07813, M569_07981, M569_07982, M569_08082, M569_08170, M569_08194, M569_08277, M569_08306, M569_08351, M569_08425, M569_08430, M569_08523, M569_08570, M569_08576, M569_08654, M569_08791, M569_08889, M569_09119, M569_09236,
M569_09284, M569_09323, M569_09369, M569_09384, M569_09543, M569_09563, M569_09602, M569_09623, M569_09778, M569_09792, M569_09898, M569_09945, M569_10061, M569_10316, M569_10480, M569_10534, M569_10546, M569_10554, M569_10703, M569_10799, M569_10899, M569_10974, M569_11039, M569_11155, M569_11216,
M569_11252, M569_11523, M569_11555, M569_11678, M569_11818, M569_11845, M569_11849, M569_11937, M569_12099, M569_12100, M569_12135, M569_12304, M569_12354, M569_12432, M569_12621, M569_12737, M569_12827, M569_12833, M569_12835, M569_12884, M569_12912, M569_12965, M569_12972, M569_13027, M569_13028,
M569_13030, M569_13044, M569_13143, M569_13350, M569_13643, M569_13667, M569_13686, M569_13924, M569_13947, M569_13950, M569_13955, M569_13969, M569_13970, M569_14053, M569_14254, M569_14366, M569_14395, M569_14621, M569_14681, M569_14984, M569_15019, M569_15357, M569_15368, M569_15391, M569_15406,
M569_15419, M569_15528, M569_15578, M569_15628, M569_15851, M569_15887, M569_16084, M569_16129, M569_16238, M569_16329, M569_16385, M569_16482, M569_16927, M569_17057, M569_17140, M569_17179, M569_17247, M569_17273, M569_17496, M569_17556

Regulon: M569_03430 targets
